A KEGG organism pathway
Organism: Mycolicibacillus parakoreensis (Prokaryotes > Bacteria > Actinomycetota > Mycolicibacillus)
Derived from the reference map by orthology, which does not show that the pathway is active here.
Only part of this genome's gene assignments is listed here.

## Genes
- MIU77_16500: exodeoxyribonuclease III [K01142; EC 3.1.11.2]
- MIU77_15195: deoxyribonuclease IV [K01151; EC 3.1.21.2]
- MIU77_04670: DNA-3-methyladenine glycosylase I [K01246; EC 3.2.2.20]
- ligA (MIU77_12875): NAD-dependent DNA ligase LigA [K01972; EC 6.5.1.2]
- polA (MIU77_08945): DNA polymerase I [K02335; EC 2.7.7.7]
- MIU77_01885: A/G-specific adenine glycosylase [K03575; EC 3.2.2.31]
- MIU77_12670: uracil-DNA glycosylase [K03648; EC 3.2.2.27]
- MIU77_08755: DNA-3-methyladenine glycosylase [K03652; EC 3.2.2.21]
- MIU77_05800: Fpg/Nei family DNA glycosylase [K05522; EC 3.2.2.-, 4.2.99.18]
- nei2 (MIU77_14285): endonuclease VIII Nei2 [K05522; EC 3.2.2.-, 4.2.99.18]
- MIU77_03545: Fpg/Nei family DNA glycosylase [K10563; EC 3.2.2.23, 4.2.99.18]
- mutM (MIU77_12585): bifunctional DNA-formamidopyrimidine glycosylase/DNA-(apurinic or apyrimidinic site) lyase [K10563; EC 3.2.2.23, 4.2.99.18]
- nth (MIU77_01590): endonuclease III [K10773; EC 3.2.2.-, 4.2.99.18]
- MIU77_08680: helix-turn-helix domain-containing protein [K13529; EC 3.2.2.21]
- MIU77_04860: uracil-DNA glycosylase [K21929; EC 3.2.2.27]

This pathway is Base excision repair - Mycolicibacillus parakoreensis.
KEGG pathway mpak03410
Class: Genetic Information Processing > Replication and repair
